Organism: Limosilactobacillus albertensis. Proteins placed by automatic annotation (unreviewed entries).

Sub-pathway: L-seryl-tRNA(Sec) from L-serine and tRNA(Sec)
Step 1 of 1: serine--tRNA ligase (EC 6.1.1.11). Genes: serS (H5S40_08000, A0A7W3Y936)
  tRNA(Ser) + L-serine + ATP = L-seryl-tRNA(Ser) + AMP + diphosphate + H(+) [RHEA:12292]
  tRNA(Sec) + L-serine + ATP = L-seryl-tRNA(Sec) + AMP + diphosphate + H(+) [RHEA:42580]

Pathway: selenocysteinyl-tRNA(Sec) biosynthesis (aminoacyl-trna biosynthesis) in Limosilactobacillus albertensis.
